# Phytohormone action > abscisic acid > biosynthesis > xanthoxin oxidase molybdopterin sulfurase (ABA3)

Organism: Tripterygium wilfordii
Source: MapMan bin assignment (PLAZA 5.0)

Genes assigned to this bin (1):
- TWI39G0192

Identifier: 11.1.1.6
Parent bin: Phytohormone action > abscisic acid > biosynthesis
